# Cell cycle organisation > mitosis and meiosis > metaphase to anaphase transition > Anaphase-Promoting Complex/Cyclosome (APC/C)-dependent ubiquitination > activator protein (FZR)

Organism: Salvia bowleyana
Source: MapMan bin assignment (PLAZA 5.0)

Genes assigned to this bin (1):
- SalBow1G6604

Identifier: 13.3.3.1.3
Parent bin: Cell cycle organisation > mitosis and meiosis > metaphase to anaphase transition > Anaphase-Promoting Complex/Cyclosome (APC/C)-dependent ubiquitination
